Phase II - Conjugation of compounds

Organism: Sus scrofa
Source: Reactome R-SSC-156580; GO: xenobiotic metabolic process (GO:0006805)

Inferred computationally, by protein orthology, from the curated human pathway; names of forms and residue numbers follow that pathway's proteins.

Parent pathway: Biological oxidations
Contains the pathways:
- Amino Acid conjugation
- Glucuronidation
- Acetylation
- Glutathione conjugation
- Methylation
- Cytosolic sulfonation of small molecules

References, PMID: 11805192

Members (sub-pathways included) (72): A0A480RQR3, A0A5G2QXZ4, A0A5G2QYS5, ABHD10, ABHD14B, ACSM2B, ACSM4, ACSM5, AHCY, AKR1A1, AS3MT, BPNT1, BPNT2, CHAC1, CHAC2, CNDP2, COMT, CYP1A2, ESD, F1SL35, GCLC, GCLM, GGCT, GGT1, GGT6, GGT7, GLYAT, GLYATL2, GLYATL3, GSS, GSTA1, GSTA4, GSTK1, GSTM3, GSTO1, GSTO2, GSTZ1, HEMK2, HPGDS, LOC100153094, LOC100511540, LOC100526118, LOC100739163, LOC106510200, MAT1A, MAT2A, MAT2B, MGST1, MGST2, MGST3, MTR, MTRR, NNMT, OPLAH, PODXL2, SLC35D1, SULT1A3, SULT1B1, SULT1C2, SULT1C4, SULT1E1, SULT2A1, SULT2B1, SULT4A1, SULT6B1, TPMT, TPST1, TPST2, TRMT112, UGDH, UGP2, UXS1